Urea degradation in Lachnoanaerobaculum gingivalis

Class: Nitrogen metabolism. Proteins placed by automatic annotation (unreviewed entries).

Sub-pathway: CO(2) and NH(3) from urea (urease route)
Step 1 of 1: urease (EC 3.5.1.5). Genes: ureC (EHV10_03900, A0A3P3R2G4), ureB (EHV10_03905, A0A3P3R2L6), ureA (EHV10_03910, A0A3P3R395)
  urea + 2 H2O + H(+) = hydrogencarbonate + 2 NH4(+) [RHEA:20557]
